One subsystem of EMBL GEMs Lysinimicrobium mangrovi NBRC 105856, a genome-scale metabolic model of Lysinimicrobium mangrovi NBRC 105856: 3 reactions and 3 genes.
The model file names no subsystems; reactions are grouped by the subsystem or pathway that their identifiers have in BiGG, VMH, KEGG or MetaCyc, so a group may be only a fragment of its pathway.

1. Fatty acid  CoA ligase  hexadecanoate, EC 6.2.1.3
   ATP + CoA + Hexadecanoate (n-C16:0) => AMP + Palmitoyl-CoA (n-C16:0CoA) + Diphosphate  (cytosol)
   Genes: WP_042211926.1 or WP_042212629.1 or WP_052405706.1

2. Fatty acid  CoA ligase  hexadecenoate
   ATP + CoA + Hexadecenoate (n-C16:1) => AMP + Hexadecenoyl-CoA (n-C16:1CoA) + Diphosphate  (cytosol)
   Genes: WP_042212629.1

3. Fatty acid  CoA ligase  octadecenoate
   ATP + CoA + Octadecenoate (n-C18:1) => AMP + Octadecenoyl-CoA (n-C18:1CoA) + Diphosphate  (cytosol)
   Genes: WP_042212629.1

Subsystem: Fatty acid activation